EMBL GEMs Carboxydothermus pertinax Ug1: Reactions with no subsystem
Organism: Carboxydothermus pertinax Ug1
22 reactions and 17 genes.

1. Alcohol dehydrogenase (propanol) (ALCD3), EC 1.1.1.202
   Nicotinamide adenine dinucleotide + 1-Propanol <-> H+ + Nicotinamide adenine dinucleotide - reduced + Propanal  (cytosol)
   Genes: WP_075859470.1

2. Alcohol dehydrogenase (butanol) NADP depnedent (ALCD4y), EC 1.1.1, 1.1.1.-, 1.1.1.1
   Nicotinamide adenine dinucleotide phosphate + Butanol -> Butanal + H+ + Nicotinamide adenine dinucleotide phosphate - reduced  (cytosol)
   Genes: WP_075859915.1

3. Arsenate reductase (thioredoxin) (ASR2), EC 1.20.4.4
   Arsenate + Reduced thioredoxin -> Arsenite + H2O + Oxidized thioredoxin  (cytosol)

4. 4 carboxymuconolactone decarboxylase (CMLDC), EC 4.1.1.44
   4-Carboxymuconolactone -> CO2 + H+ + 5-Oxo-4,5-dihydrofuran-2-acetate  (cytosol)
   Genes: WP_075859179.1

5. Cysteine transaminase irreversible (CYSTAi), EC 2.6.1.3
   L-Glutamate + Mercaptopyruvate -> 2-Oxoglutarate + L-Cysteine  (cytosol)

6. Cysteine lyase (nadph) (CYSLY3)
   L-Cysteine + H+ + Nicotinamide adenine dinucleotide phosphate - reduced -> L-Alanine + Hydrogen sulfide + Nicotinamide adenine dinucleotide phosphate  (cytosol)
   Genes: WP_075858526.1

7. Biomass reaction (Growth)
   0.000215957 10-Formyltetrahydrofolate + 0.497466 L-Alanine + 0.000215957 S-Adenosyl-L-methionine + 0.286451 L-Arginine + 0.233442 L-Asparagine + 0.233442 L-Aspartate + 52.4155 ATP + 0.00504062 Calcium + 0.00504062 Chloride + 0.000557809 Coenzyme A + 9.68419e-05 Co2+ + 0.129292 CTP + 0.000686609 Cu2+ + 0.0886878 L-Cysteine + 0.0253397 DATP + 0.0261638 DCTP + 0.0261638 DGTP + 0.0253397 DTTP + 0.000215957 Flavin adenine dinucleotide oxidized + 0.00650293 Fe2+ + 0.00756142 Fe3+ + 0.254849 L-Glutamine + 0.254849 L-Glutamate + 0.59329 Glycine + 0.208303 GTP + 47.0666 H2O + 0.0917461 L-Histidine + 0.281354 L-Isoleucine + 0.189029 Potassium + 0.436303 L-Leucine + 0.332324 L-Lysine + 0.148832 L-Methionine + 0.00840103 Magnesium + 0.000215957 5,10-Methylenetetrahydrofolate + 0.000669178 Mn2+ + 9.68419e-05 Menaquinol 8 + 0.00177318 Nicotinamide adenine dinucleotide + 0.000432883 Nicotinamide adenine dinucleotide phosphate + 0.179414 L-Phenylalanine + 0.214074 L-Proline + 0.000215957 Pyridoxal 5'-phosphate + 0.000215957 Riboflavin + 0.208977 L-Serine + 0.004201 Sulfate + 0.000215957 5,6,7,8-Tetrahydrofolate + 0.000215957 Thiamine diphosphate + 0.245675 L-Threonine + 0.0550478 L-Tryptophan + 0.133541 L-Tyrosine + 0.0968419 Undecaprenyl-diphospho-N-acetylmuramoyl-(N-acetylglucosamine)-L-ala-D-glu-meso-2,6-diaminopimeloyl-D-ala-D-ala + 0.139553 UTP + 0.409798 L-Valine + 0.000330231 Zinc -> 52.2462 ADP + 52.2462 H+ + 52.242 Phosphate + 0.749462 Diphosphate  (cytosol)

8. SCYSSL (SCYSSL_1)
   2 Reduced glutathione + S-Sulfo-L-cysteine <-> L-Cysteine + Oxidized glutathione + H+ + Sulfite  (cytosol)

9. 3 hydroxyacyl CoA dehydratase  3 hydroxydodecanoyl CoA (ECOAH5_2)
   (S)-3-Hydroxydodecanoyl-CoA <-> H2O + Trans Dodec 2 enoyl CoA  (cytosol)
   Genes: WP_075859923.1

10. NAD(P)H-flavin oxidoreductase (FLDO), EC 1.5.1.39
   Reduced FMN + Nicotinamide adenine dinucleotide phosphate -> FMN + H+ + Nicotinamide adenine dinucleotide phosphate - reduced  (cytosol)

11. 3 hydroxyacyl CoA dehydrogenase  acetoacetyl CoA (HACD1_2)
   Acetoacetyl-CoA + H+ + Nicotinamide adenine dinucleotide - reduced <-> Nicotinamide adenine dinucleotide + S 3 Hydroxybutyryl CoA  (cytosol)
   Genes: WP_075859991.1 or WP_075859996.1

12. 3 hydroxyacyl CoA dehydratase  3 hydroxybutanoyl CoA (ECOAH1_2)
   S 3 Hydroxybutyryl CoA <-> Crotonoyl-CoA + H2O  (cytosol)
   Genes: WP_075859923.1

13. Hydroxymethylglutaryl CoA synthase (ir) (HMGCOASi), EC 2.3.3.10
   Acetoacetyl-CoA + Acetyl-CoA + H2O -> Coenzyme A + H+ + Hydroxymethylglutaryl CoA  (cytosol)
   Genes: WP_075859921.1

14. IMP cyclohydrolase (ICH), EC 3.5.4.10
   5-Formamido-1-(5-phospho-D-ribosyl)imidazole-4-carboxamide -> H2O + IMP  (cytosol)
   Genes: WP_075860337.1

15. Acetohydroxy acid isomeroreductase (KARA1i), EC 1.1.1.86
   (S)-2-Acetolactate + H+ + Nicotinamide adenine dinucleotide phosphate - reduced -> (R)-2,3-Dihydroxy-3-methylbutanoate + Nicotinamide adenine dinucleotide phosphate  (cytosol)
   Genes: WP_075858945.1

16. OP4ENH3, EC 4.2.1.80
   H2O + 2-Oxopent-4-enoate -> 4-Hydroxy-2-oxopentanoate  (cytosol)
   Genes: WP_075859442.1

17. HOPNTAL3, EC 4.1.3.39
   4-Hydroxy-2-oxopentanoate -> Acetaldehyde + Pyruvate  (cytosol)
   Genes: WP_075859440.1

18. Acetaldehyde:ferredoxin oxidoreductase (AOR_CL)
   Acetaldehyde + H2O + Ferredoxin (oxidized form 4:2) -> Acetate + 3 H+ + Ferredoxin (reduced form 4:2)  (cytosol)
   Genes: WP_075859435.1

19. Ferredoxin : nadp reductase (FRNDPR2r_1)
   H+ + Nicotinamide adenine dinucleotide - reduced + 2 Nicotinamide adenine dinucleotide phosphate + Ferredoxin (reduced form 4:2) -> Nicotinamide adenine dinucleotide + 2 Nicotinamide adenine dinucleotide phosphate - reduced + Ferredoxin (oxidized form 4:2)  (cytosol)
   Genes: WP_075858844.1

20. Oxygen Independent coproporphyrinogen-III oxidase (CPPPGOAN2_1)
   2 S-Adenosyl-L-methionine + Coproporphyrinogen III + 2 Nicotinamide adenine dinucleotide phosphate - reduced + 2 Ferredoxin (oxidized form 4:2) -> 2 CO2 + 2 5'-Deoxyadenosine + 2 H+ + 2 L-Methionine + 2 Nicotinamide adenine dinucleotide phosphate + Protoporphyrinogen IX + 2 Ferredoxin (reduced form 4:2)  (cytosol)
   Genes: WP_075858481.1

21. Phosphoglycerate kinase (PGK_1)
   3-Phospho-D-glyceroyl phosphate + ADP <-> 3-Phospho-D-glycerate + ATP  (cytosol)
   Genes: WP_075858158.1

22. Phosphoglycerate mutase (PGM_1), EC 5.4.2.12
   3-Phospho-D-glycerate <-> D-Glycerate 2-phosphate  (cytosol)
   Genes: WP_075858005.1

Genes: WP_075859470.1, WP_075859915.1, WP_075859435.1, WP_075859179.1, WP_075858481.1, WP_075858526.1, WP_075859923.1, WP_075858844.1, WP_075859991.1, WP_075859996.1, WP_075859921.1, WP_075859440.1, WP_075860337.1, WP_075858945.1, WP_075859442.1, WP_075858158.1, WP_075858005.1